Glutathione biosynthesis in Pseudomonas cavernicola

Class: Sulfur metabolism. Proteins placed by automatic annotation (unreviewed entries).

Sub-pathway: glutathione from L-cysteine and L-glutamate
Step 1 of 2: glutamate--cysteine ligase (EC 6.3.2.2). Genes: gshA (D3879_06980, A0A418XKM9)
  L-cysteine + L-glutamate + ATP = gamma-L-glutamyl-L-cysteine + ADP + phosphate + H(+) [RHEA:13285]
Step 2 of 2: glutathione synthase (EC 6.3.2.3). Genes: gshB (D3879_03990, A0A418XJ10)
  gamma-L-glutamyl-L-cysteine + glycine + ATP = glutathione + ADP + phosphate + H(+) [RHEA:13557]
